A KEGG organism pathway
Organism: Lichenicola cladoniae (Prokaryotes > Bacteria > Alphaproteobacteria > Lichenicola)
Genes are placed on KEGG's reference pathway by orthology. The organism may not use every step.

Interactions and regulation (reference wiring, genes placed by orthology):
Key: -> activation, -| inhibition, => induced expression, =| repressed expression, --- binding, -+- dissociation, ..> indirect effect, -/- lost interaction, ... state change.
HN018_16240 [iscS]/HN018_16245 [iscS] -> HN018_01075 [TST]/HN018_04755 [TST]
HN018_16240 [iscS]/HN018_16245 [iscS] -> HN018_17590 [tusA]
moaD --- moeB
moaD -> HN018_09610 [MOCS2B]
HN018_16240 [iscS]/HN018_16245 [iscS] -> moeB

Genes:
HN018_16240: cysteine desulfurase [K04487; EC 2.8.1.7]
HN018_16245: aminotransferase class V-fold PLP-dependent enzyme [K04487; EC 2.8.1.7]
HN018_01075: sulfurtransferase [K01011; EC 2.8.1.1, 2.8.1.2]
HN018_04755: sulfurtransferase [K01011; EC 2.8.1.1, 2.8.1.2]
HN018_17590: sulfurtransferase TusA family protein [K04085; EC 2.8.1.-]
mnmA (HN018_16230): tRNA 2-thiouridine(34) synthase MnmA [K00566; EC 2.8.1.13]
HN018_09610: molybdenum cofactor biosynthesis protein MoaE [K03635; EC 2.8.1.12]
moaA (HN018_06560): GTP 3',8-cyclase MoaA [K03639; EC 4.1.99.22]
moaD (HN018_09605): molybdopterin converting factor subunit 1 [K03636]
moeB (HN018_02035): molybdopterin-synthase adenylyltransferase MoeB [K21029; EC 2.7.7.80]
moaC (HN018_09750): cyclic pyranopterin monophosphate synthase MoaC [K03637; EC 4.6.1.17]
moaB (HN018_19700): molybdenum cofactor biosynthesis protein B [K03638; EC 2.7.7.75]
thiS (HN018_11760): sulfur carrier protein ThiS [K03154]

This pathway is Sulfur relay system - Lichenicola cladoniae.
KEGG pathway lck04122
Class: Genetic Information Processing > Folding, sorting and degradation
